Protein translocation > nucleus > nucleocytoplasmic transport > nuclear pore complex (NPC) > transmembrane ring > nucleoporin (GP210)
Lolium perenne, MapMan bin assignment (PLAZA 5.0)

Identifier: 23.5.1.1.4.1
Parent bin: Protein translocation > nucleus > nucleocytoplasmic transport > nuclear pore complex (NPC) > transmembrane ring

Genes assigned to this bin (1):
- V3.Lp_chr5_0G18772
